A KEGG organism pathway
Organism: Leptolyngbya sp. NIES-3755 (Prokaryotes > Bacteria > Cyanobacteriota > Leptolyngbya)
The steps and any description are KEGG's general ones. This genome's genes are matched to them by orthology.

Reactions:
L-Selenocysteine => L-Alanine + Hydrogen selenide. L-Selenocysteine + Reduced acceptor <=> Hydrogen selenide + L-Alanine + Acceptor (R03599, EC 4.4.1.16). Catalysed by cysteine desulfurase / selenocysteine lyase: LEP3755_16690.
Selenate => Adenylyl selenate. ATP + Selenate <=> Diphosphate + Adenylyl selenate (R04929, EC 2.7.7.4). Catalysed by sulfate adenylyltransferase: LEP3755_37800.
Selenohomocysteine => L-Selenomethionine. Selenohomocysteine + 5-Methyltetrahydropteroyltri-L-glutamate <=> L-Selenomethionine + Tetrahydropteroyltri-L-glutamate (R09365, EC 2.1.1.13). Catalysed by 5-methyltetrahydrofolate--homocysteine methyltransferase: LEP3755_18470.
L-Selenomethionine => Selenomethionyl-tRNA(Met). ATP + L-Selenomethionine + tRNA(Met) <=> AMP + Diphosphate + Selenomethionyl-tRNA(Met) (R04773, EC 6.1.1.10). Catalysed by methionyl-tRNA synthetase: LEP3755_61190.
Selenite => Hydrogen selenide. Hydrogen selenide + 3 NADP+ + 3 H2O <=> Selenite + 3 NADPH + 5 H+ (R03596, EC 1.8.1.9). Catalysed by thioredoxin reductase (NADPH): LEP3755_02560, LEP3755_57220, LEP3755_46450.
Methylselenic acid => Methaneselenol. 2 NADPH + 2 H+ + Methylselenic acid <=> 2 NADP+ + 2 H2O + Methaneselenol (R09372, EC 1.8.1.9). Catalysed by thioredoxin reductase (NADPH): LEP3755_02560, LEP3755_57220, LEP3755_46450.

Name of this pathway: Selenocompound metabolism - Leptolyngbya sp. NIES-3755
KEGG pathway len00450
Class: Metabolism > Metabolism of other amino acids
